Organism: Nocardioides luteus. Proteins placed by automatic annotation (unreviewed entries).

Sub-pathway: L-ectoine from L-aspartate 4-semialdehyde
Step 2 of 3: diaminobutyrate acetyltransferase (EC 2.3.1.178); diaminobutyrate--2-oxoglutarate transaminase (EC 2.6.1.76). Genes: UG56_005930 (A0A1J4N8N7)
  L-2,4-diaminobutanoate + acetyl-CoA = (2S)-4-acetamido-2-aminobutanoate + CoA + H(+) [RHEA:16901]
  L-2,4-diaminobutanoate + 2-oxoglutarate = L-aspartate 4-semialdehyde + L-glutamate [RHEA:11160]
Step 3 of 3: ectoine synthase (EC 4.2.1.108). Genes: ectC (UG56_005925, A0A1J4NBL4)
  (2S)-4-acetamido-2-aminobutanoate = L-ectoine + H2O [RHEA:17281]

Pathway: ectoine biosynthesis (amine and polyamine biosynthesis) in Nocardioides luteus.
